Pathway: Folate biosynthesis - Halorientalis sp. IM1011
KEGG pathway hali00790
Organism: Halorientalis sp. IM1011 (Prokaryotes > Archaea > Methanobacteriota > Halorientalis)
Projected from a reference pathway through KEGG orthologs, so not all of it need apply to this organism.
Class: Metabolism > Metabolism of cofactors and vitamins

Molybdenum cofactor biosynthesis, GTP => molybdenum cofactor (module M00880, complete in this genome):
1) GTP => (8S)-3',8-Cyclo-7,8-dihydroguanosine 5'-triphosphate. GTP + S-Adenosyl-L-methionine + Reduced acceptor <=> (8S)-3',8-Cyclo-7,8-dihydroguanosine 5'-triphosphate + 5'-Deoxyadenosine + L-Methionine + Acceptor (R09394, EC 4.1.99.22). Catalysed by GTP 3',8-cyclase: BV210_01090.
2) (8S)-3',8-Cyclo-7,8-dihydroguanosine 5'-triphosphate => Precursor Z. (8S)-3',8-Cyclo-7,8-dihydroguanosine 5'-triphosphate + H2O <=> Precursor Z + Diphosphate (R11372, EC 4.6.1.17). Catalysed by cyclic pyranopterin monophosphate synthase: BV210_16395.
3) Precursor Z => Molybdopterin. Precursor Z + 2 Thiocarboxy-[sulfur-carrier protein] <=> Molybdopterin + 2 Sulfur-carrier protein (R09395, EC 2.8.1.12). Catalysed by molybdopterin synthase catalytic subunit: BV210_11010.
4) Molybdopterin => Adenylated molybdopterin. ATP + Molybdopterin <=> Diphosphate + Adenylated molybdopterin (R09726, EC 2.7.7.75). Catalysed by molybdopterin adenylyltransferase: BV210_12750.
5) Adenylated molybdopterin => Molybdoenzyme molybdenum cofactor. Adenylated molybdopterin + Molybdate <=> Molybdoenzyme molybdenum cofactor + AMP + H2O (R09735, EC 2.10.1.1). Catalysed by molybdopterin molybdotransferase: BV210_13425, BV210_13430.

Further reactions:
  7,8-Dihydroneopterin => 6-(Hydroxymethyl)-7,8-dihydropterin. 7,8-Dihydroneopterin <=> Glycolaldehyde + 6-(Hydroxymethyl)-7,8-dihydropterin (R03504, EC 4.1.2.25). Catalysed by dihydroneopterin aldolase: BV210_06940.
  6-(Hydroxymethyl)-7,8-dihydropterin => 6-Hydroxymethyl-7,8-dihydropterin diphosphate. ATP + 6-(Hydroxymethyl)-7,8-dihydropterin <=> AMP + 6-Hydroxymethyl-7,8-dihydropterin diphosphate (R03503, EC 2.7.6.3). Catalysed by 2-amino-4-hydroxy-6-hydroxymethyldihydropteridine diphosphokinase: BV210_16725.
  6-(Hydroxymethyl)-7,8-dihydropterin => Dihydropteroate. 6-(Hydroxymethyl)-7,8-dihydropterin + 4-Aminobenzoate <=> Dihydropteroate + H2O (R03066, EC 2.5.1.15). Catalysed by dihydropteroate synthase: BV210_16730; dihydrofolate synthase / dihydropteroate synthase: BV210_04045.
  6-Hydroxymethyl-7,8-dihydropterin diphosphate => Dihydropteroate. 6-Hydroxymethyl-7,8-dihydropterin diphosphate + 4-Aminobenzoate <=> Diphosphate + Dihydropteroate (R03067, EC 2.5.1.15). Catalysed by dihydropteroate synthase: BV210_16730; dihydrofolate synthase / dihydropteroate synthase: BV210_04045.
  Dihydropteroate => Dihydrofolate. ATP + Dihydropteroate + L-Glutamate <=> ADP + Orthophosphate + Dihydrofolate (R02237, EC 6.3.2.12). Catalysed by dihydrofolate synthase / dihydropteroate synthase: BV210_04045.
  7,8-Dihydroneopterin 3'-triphosphate => 6-Carboxy-5,6,7,8-tetrahydropterin. 7,8-Dihydroneopterin 3'-triphosphate + H2O <=> 6-Carboxy-5,6,7,8-tetrahydropterin + Acetaldehyde + Triphosphate (R09959, EC 4.1.2.50). Catalysed by 6-pyruvoyltetrahydropterin/6-carboxytetrahydropterin synthase: BV210_08465, BV210_09465.
  6-Carboxy-5,6,7,8-tetrahydropterin => 7-Carboxy-7-carbaguanine. 6-Carboxy-5,6,7,8-tetrahydropterin <=> 7-Carboxy-7-carbaguanine + Ammonia (R10002, EC 4.3.99.3). Catalysed by 7-carboxy-7-deazaguanine synthase: BV210_08460.
  7-Carboxy-7-carbaguanine => 7-Cyano-7-carbaguanine. 2 ATP + Ammonia + 7-Carboxy-7-carbaguanine <=> 2 AMP + 2 Diphosphate + 7-Cyano-7-carbaguanine (R09978, EC 6.3.4.20). Catalysed by 7-cyano-7-deazaguanine synthase: BV210_08455, BV210_18460.
  7,8-Dihydroneopterin 3'-triphosphate => 6-Pyruvoyltetrahydropterin. 7,8-Dihydroneopterin 3'-triphosphate <=> 6-Pyruvoyltetrahydropterin + Triphosphate (R04286, EC 4.2.3.12). Catalysed by 6-pyruvoyltetrahydropterin/6-carboxytetrahydropterin synthase: BV210_08465, BV210_09465.
  GTP => 7,8-Dihydroneopterin 2',3'-cyclic phosphate. GTP + H2O <=> 7,8-Dihydroneopterin 2',3'-cyclic phosphate + Formate + Diphosphate (R10348, EC 3.5.4.39). Catalysed by GTP cyclohydrolase IV: BV210_12220.
  4a-Hydroxytetrahydrobiopterin => Dihydrobiopterin. 4a-Hydroxytetrahydrobiopterin <=> Dihydrobiopterin + H2O (R04734, EC 4.2.1.96). Catalysed by 4a-hydroxytetrahydrobiopterin dehydratase: BV210_13465.
  Molybdoenzyme molybdenum cofactor => Guanylyl molybdenum cofactor. Molybdoenzyme molybdenum cofactor + GTP <=> Guanylyl molybdenum cofactor + Diphosphate (R11581, EC 2.7.7.77). Catalysed by molybdenum cofactor guanylyltransferase: BV210_06050, BV210_11290.
  5-Phospho-alpha-D-ribose 1-diphosphate + 4-Hydroxybenzoate => 4-(beta-D-Ribofuranosyl)phenol 5'-phosphate. 5-Phospho-alpha-D-ribose 1-diphosphate + 4-Hydroxybenzoate <=> 4-(beta-D-Ribofuranosyl)phenol 5'-phosphate + CO2 + Diphosphate (R11102, EC 2.4.2.54). Catalysed by beta-ribofuranosylaminobenzene 5'-phosphate synthase: BV210_13160.

Compounds on the reference map, across all species:
GTP; Tetrahydrofolate; 5-Phospho-alpha-D-ribose 1-diphosphate; 4-Hydroxybenzoate; Chorismate; Glycolaldehyde; Dihydrobiopterin; Tetrahydrobiopterin; Dihydrofolate; Folate; 4-Aminobenzoate; Sepiapterin; Dihydropteroate; 5,6,7,8-Tetrahydromethanopterin; 6-(Hydroxymethyl)-7,8-dihydropterin; 2,5-Diamino-6-(5-phospho-D-ribosylamino)pyrimidin-4(3H)-one; Pyrimidodiazepine; 7,8-Dihydrobiopterin; THF-polyglutamate; 6-Pyruvoyltetrahydropterin; 6-Lactoyl-5,6,7,8-tetrahydropterin; 6-Hydroxymethyl-7,8-dihydropterin diphosphate; 7,8-Dihydroneopterin; 7,8-Dihydroneopterin 3'-triphosphate; Formamidopyrimidine nucleoside triphosphate; 2,5-Diaminopyrimidine nucleoside triphosphate; Molybdopterin; Dihydroneopterin phosphate; Neopterin; 7,8-Dihydromethanopterin; 2,5-Diamino-6-(5'-triphosphoryl-3',4'-trihydroxy-2'-oxopentyl)-amino-4-oxopyrimidine; Biopterin; THF-L-glutamate; 4-Amino-4-deoxychorismate; 4a-Hydroxytetrahydrobiopterin; 7-Cyano-7-carbaguanine; 7-Aminomethyl-7-carbaguanine; Molybdoenzyme molybdenum cofactor; Precursor Z; Tetrahydrosarcinapterin; Adenylated molybdopterin; Guanylyl molybdenum cofactor; 6-Carboxy-5,6,7,8-tetrahydropterin; 7-Carboxy-7-carbaguanine; L-threo-Tetrahydrobiopterin; 4-(beta-D-Ribofuranosyl)aniline 5'-phosphate; N-[(7,8-Dihydropterin-6-yl)methyl]-4-(beta-D-ribofuranosyl)aniline 5'-phosphate; 7,8-Dihydroneopterin 2'-phosphate; 7,8-Dihydroneopterin 2',3'-cyclic phosphate; 5,6,7,8-Tetrahydromonapterin; 7,8-Dihydromonapterin; 7,8-Dihydroxanthopterin; 7,8-Dihydromonapterin 3'-triphosphate; 4-(beta-D-Ribofuranosyl)phenol 5'-phosphate; (8S)-3',8-Cyclo-7,8-dihydroguanosine 5'-triphosphate; Cytidylyl molybdenum cofactor; Thio-molybdenum cofactor; 6-(1'-Hydroxy-2'-oxopropyl)-tetrahydropterin

Modules complete in this genome:
  Molybdenum cofactor biosynthesis, GTP => molybdenum cofactor (M00880)

Related pathways:
  Purine metabolism; Benzoate degradation; Phenylalanine, tyrosine and tryptophan biosynthesis; One carbon pool by folate; Methane metabolism
